Pathway: ATP-dependent chromatin remodeling - Triticum aestivum (bread wheat)
KEGG pathway taes03082
Organism: Triticum aestivum (bread wheat) (Eukaryotes > Plants > Monocots > Grass family)
Genes are placed on KEGG's reference pathway by orthology. The organism may not use every step.
Class: Genetic Information Processing > Chromosome

[Genes]
123087399: DNA polymerase epsilon subunit 3-like [K02326; EC 2.7.7.7]
123090519: DNA polymerase epsilon subunit D-like [K02326; EC 2.7.7.7]
123095584: DNA polymerase epsilon subunit 3-like isoform X1 [K02326; EC 2.7.7.7]
123103240: uncharacterized protein LOC123103240 [K02326; EC 2.7.7.7]
123133446: uncharacterized protein LOC123133446 isoform X1 [K02326; EC 2.7.7.7]
123142405: DNA polymerase epsilon subunit 3-like [K02326; EC 2.7.7.7]
123172744: uncharacterized protein LOC123172744 isoform X1 [K02326; EC 2.7.7.7]
123059914: ruvB-like protein 1 isoform X1 [K04499; EC 5.6.2.4]
123068388: ruvB-like protein 1 [K04499; EC 5.6.2.4]
123076932: ruvB-like protein 1 [K04499; EC 5.6.2.4]
123087141: ruvB-like protein 1 [K04499; EC 5.6.2.4]
123090820: ruvB-like protein 1 isoform X1 [K04499; EC 5.6.2.4]
123095830: ruvB-like protein 1 isoform X1 [K04499; EC 5.6.2.4]
123144058: ubiquitin carboxyl-terminal hydrolase 2-like [K05610; EC 3.4.19.12]
123045390: histone deacetylase 9-like isoform X1 [K06067; EC 3.5.1.98]
123053230: histone deacetylase 9-like isoform X1 [K06067; EC 3.5.1.98]
123082164: histone deacetylase 2-like [K06067; EC 3.5.1.98]
123094583: histone deacetylase 2-like [K06067; EC 3.5.1.98]
123099675: histone deacetylase 2-like [K06067; EC 3.5.1.98]
123107401: histone deacetylase 19-like [K06067; EC 3.5.1.98]
123125147: histone deacetylase 19-like [K06067; EC 3.5.1.98]
123127307: probable histone deacetylase 19 isoform X1 [K06067; EC 3.5.1.98]
123136940: histone deacetylase 6-like [K06067; EC 3.5.1.98]
123136961: probable histone deacetylase 19 isoform X1 [K06067; EC 3.5.1.98]
123144362: histone deacetylase 6-like [K06067; EC 3.5.1.98]
123148078: histone deacetylase 1-like [K06067; EC 3.5.1.98]
123156061: histone deacetylase 1 [K06067; EC 3.5.1.98]
123169305: histone deacetylase 1-like [K06067; EC 3.5.1.98]
123189139: histone deacetylase 9-like isoform X1 [K06067; EC 3.5.1.98]
543173: histone deacetylase 6 [K06067; EC 3.5.1.98]
780688: probable histone deacetylase 19 isoform X1 [K06067; EC 3.5.1.98]
123043982: transcription-associated protein 1-like [K08874]
123051855: transcription-associated protein 1-like [K08874]
123187740: transcription-associated protein 1-like [K08874]
123061746: WD-40 repeat-containing protein MSI4-like isoform X1 [K10752]
123070380: WD-40 repeat-containing protein MSI4-like isoform X1 [K10752]
123078839: WD-40 repeat-containing protein MSI4-like isoform X1 [K10752]
123104623: histone-binding protein MSI1-like [K10752]
123112892: histone-binding protein MSI1-like [K10752]
123113217: histone-binding protein MSI1 homolog [K10752]
123120909: histone-binding protein MSI1 homolog [K10752]
123122404: histone-binding protein MSI1-like [K10752]
123122733: histone-binding protein MSI1 homolog [K10752]
778411: histone-binding protein MSI1 homolog [K10752]
123042570: histone H2A-like [K11251]
123042671: probable histone H2A variant 2 [K11251]
123044613: histone H2A.4 [K11251]
123050861: probable histone H2A variant 2 [K11251]
123052487: protein H2A.7 [K11251]
123052488: histone H2A.4 [K11251]
123057367: protein H2A.5-like [K11251]
123057368: protein H2A.5-like [K11251]
123059234: histone H2A-like [K11251]
123059711: protein H2A.5-like [K11251]
123060340: histone H2A.1-like [K11251]
123063726: protein H2A.6-like [K11251]
123067056: protein H2A.5-like [K11251]
123067059: protein H2A.5-like [K11251]
123072878: protein H2A.5-like [K11251]
123075970: protein H2A.5-like [K11251]
123076692: protein H2A.5-like [K11251]
123081037: protein H2A.6-like [K11251]
123085477: histone H2A-like [K11251]
123085479: histone H2A-like [K11251]
123085480: histone H2A-like [K11251]
123092566: histone H2A-like [K11251]
123094377: probable histone H2AXa [K11251]
123094949: histone H2A-like [K11251]
123097868: histone H2A-like [K11251]
123097869: histone H2A-like [K11251]
123099500: histone H2AX [K11251]
123102658: probable histone H2AXb [K11251]
123104024: histone H2A-like [K11251]
123104983: probable histone H2A variant 3 [K11251]
123105257: histone H2A.2.2-like [K11251]
123105279: histone H2A.2.1-like [K11251]
123105570: histone H2A.1-like [K11251]
123108064: histone H2A-like [K11251]
123108116: probable histone H2A.5 [K11251]
123108162: histone H2A-like [K11251]
123112253: histone H2A [K11251]
123113275: probable histone H2A variant 3 [K11251]
123113660: probable histone H2A.5 [K11251]
123113876: histone H2A.1-like [K11251]
123115855: probable histone H2AXb [K11251]
123117244: probable histone H2A.5 [K11251]
123117254: histone H2A-like [K11251]
123117269: probable histone H2A.5 [K11251]
123117395: probable histone H2A.5 [K11251]
123118736: probable histone H2A variant 2 [K11251]
123119852: probable histone H2AXb [K11251]
123121772: histone H2A-like [K11251]
123122788: probable histone H2A variant 3 [K11251]
123123391: histone H2A.1-like [K11251]
123124718: probable histone H2A.5 [K11251]
123125741: histone H2A-like [K11251]
123125743: histone H2A-like [K11251]
123125796: histone H2A-like [K11251]
123125847: probable histone H2A.5 [K11251]
123125929: probable histone H2A.5 [K11251]
123129065: probable histone H2AXb [K11251]
123130221: protein H2A.6-like [K11251]
123130534: histone H2A-like [K11251]
123131711: protein H2A.5-like [K11251]
123131712: protein H2A.5-like [K11251]
123131713: histone H2A.1-like [K11251]
123131714: histone H2A.1-like [K11251]
123131718: histone H2A.1-like [K11251]
123131749: protein H2A.6-like [K11251]
123131856: protein H2A.6-like [K11251]
123131861: protein H2A.5-like [K11251]
123132238: histone H2A-like [K11251]
123132240: histone H2A-like [K11251]
123133300: histone H2A.1-like [K11251]
123133491: histone H2A.1-like [K11251]
123133492: histone H2A.1-like [K11251]
123133495: histone H2A.1-like [K11251]
123133571: protein H2A.6-like [K11251]
123133573: protein H2A.6-like [K11251]
123135557: histone H2A.1-like [K11251]
123135559: histone H2A.1-like [K11251]
123135562: histone H2A.1-like [K11251]
123135565: histone H2A.1-like [K11251]
123135616: protein H2A.6-like [K11251]
123135798: histone H2A.1-like [K11251]
123135799: histone H2A.1-like [K11251]
123136168: probable histone H2A.4 [K11251]
123136284: histone H2A-like [K11251]
123136287: histone H2A-like [K11251]
123136793: histone H2A-like [K11251]
123138867: protein H2A.5-like [K11251]
123139946: probable histone H2AXb [K11251]
123140890: histone H2A.1-like [K11251]
123143129: histone H2A.1-like [K11251]
123143133: histone H2A.1-like [K11251]
123143134: histone H2A.1-like isoform X1 [K11251]
123143137: histone H2A.1-like [K11251]
123143138: histone H2A.1 [K11251]
123143195: protein H2A.6-like [K11251]
123143786: histone H2A-like [K11251]
123143789: histone H2A-like [K11251]
123146235: probable histone H2AXb [K11251]
123147000: histone H2A.1-like [K11251]
123147295: late histone H2A.2.2-like [K11251]
123148838: histone H2A-like [K11251]
123148839: histone H2A-like [K11251]
123148841: histone H2A-like isoform X1 [K11251]
123148842: histone H2A-like [K11251]
123149421: probable histone H2AXb [K11251]
123149422: probable histone H2AXb [K11251]
123149915: histone H2A [K11251]
123153758: histone H2A-like [K11251]
123158461: probable histone H2AXb [K11251]
123158925: histone H2A-like [K11251]
123160271: histone H2A-like [K11251]
123160486: histone H2A-like [K11251]
123161248: histone H2A-like [K11251]
123161338: histone H2A-like [K11251]
123161411: histone H2A-like [K11251]
123161694: probable histone H2AXb [K11251]
123161708: probable histone H2AXb [K11251]
123162593: histone H2A, sperm-like [K11251]
123163074: late histone H2A.2.2-like [K11251]
123164059: histone H2A-IV-like [K11251]
123166391: probable histone H2A variant 2 [K11251]
123166919: probable histone H2AXb [K11251]
123166920: probable histone H2AXb [K11251]
123167825: histone H2A, sperm-like [K11251]
123168063: histone H2A-like [K11251]
123168552: histone H2A-like [K11251]
123168885: histone H2A-like [K11251]
123168964: histone H2A-like [K11251]
123169359: protein H2A.5-like [K11251]
123170524: histone H2A-beta, sperm-like [K11251]
123173006: uncharacterized protein LOC123173006 [K11251]
123175195: histone H2A.4-like [K11251]
123180015: histone H2A.2.2-like [K11251]
123180017: histone H2A.2.1 [K11251]
123182278: probable histone H2A.4 [K11251]
123187371: histone H2A.2.1-like [K11251]
123187377: histone H2A.2.2 [K11251]
123188368: protein H2A.7 [K11251]
123188370: histone H2A.4-like [K11251]
543185: protein H2A.7 [K11251]
732712: protein H2A.5 [K11251]
732713: protein H2A.6 [K11251]
732714: histone H2A.1 isoform X1 [K11251]
123103432: uncharacterized protein LOC123103432 [K11322]
123111629: uncharacterized protein LOC123111629 [K11322]
123121049: uncharacterized protein LOC123121049 [K11322]
123065133: SWR1-complex protein 4-like [K11324]
123142747: SWR1-complex protein 4-like [K11324]
123182821: SWR1-complex protein 4-like isoform X1 [K11324]
123044426: ruvB-like 2 [K11338; EC 5.6.2.3]
123052289: ruvB-like 2 [K11338; EC 5.6.2.3]
123188113: ruvB-like 2 [K11338; EC 5.6.2.3]
123043283: protein MRG1-like isoform X1 [K11339]
123051155: protein MRG1-like isoform X1 [K11339]
123187109: protein MRG1-like isoform X1 [K11339]
123104760: actin-related protein 4-like [K11340]
123113050: actin-related protein 4-like [K11340]
123122570: actin-related protein 4-like [K11340]
123132616: actin-related protein 4-like [K11340]
123136681: actin-related protein 4 [K11340]
123144171: actin-related protein 4-like [K11340]
123087873: transcription initiation factor TFIID subunit 14b-like [K11341]
123149312: transcription initiation factor TFIID subunit 14b-like [K11341]
123168893: transcription initiation factor TFIID subunit 14b-like [K11341]
123128133: chromatin modification-related protein MEAF6-like [K11344]
123137929: chromatin modification-related protein MEAF6-like [K11344]
123145224: chromatin modification-related protein MEAF6-like [K11344]
123062957: CHD3-type chromatin-remodeling factor PICKLE-like [K11643; EC 5.6.2.-]
123071828: chromodomain-helicase-DNA-binding protein 3-like [K11643; EC 5.6.2.-]
123080150: chromodomain-helicase-DNA-binding protein 3-like [K11643; EC 5.6.2.-]
123080151: CHD3-type chromatin-remodeling factor PICKLE-like isoform X1 [K11643; EC 5.6.2.-]
123149755: CHD3-type chromatin-remodeling factor PICKLE-like isoform X1 [K11643; EC 5.6.2.-]
123159597: CHD3-type chromatin-remodeling factor PICKLE-like isoform X1 [K11643; EC 5.6.2.-]
123167550: CHD3-type chromatin-remodeling factor PICKLE-like isoform X1 [K11643; EC 5.6.2.-]
123131709: ATP-dependent helicase BRM-like isoform X1 [K11647; EC 5.6.2.-]
123135553: ATP-dependent helicase BRM-like isoform X1 [K11647; EC 5.6.2.-]
123143128: ATP-dependent helicase BRM-like isoform X1 [K11647; EC 5.6.2.-]
123110967: chromatin structure-remodeling complex protein BSH-like [K11648]
123180358: chromatin structure-remodeling complex protein BSH-like [K11648]
123190533: chromatin structure-remodeling complex protein BSH-like [K11648]
123045764: SWI/SNF complex subunit SWI3A homolog [K11649]
123053649: SWI/SNF complex subunit SWI3A homolog [K11649]
123087059: SWI/SNF complex subunit SWI3D-like isoform X1 [K11649]
123090902: SWI/SNF complex subunit SWI3D-like isoform X1 [K11649]
123095930: SWI/SNF complex subunit SWI3D-like isoform X1 [K11649]
123096280: SWI/SNF complex subunit SWI3C homolog isoform X1 [K11649]
123102839: SWI/SNF complex subunit SWI3C homolog [K11649]
123111060: SWI/SNF complex subunit SWI3C homolog [K11649]
123120070: SWI/SNF complex subunit SWI3C homolog [K11649]
123132670: SWI/SNF complex subunit SWI3B-like [K11649]
123136761: SWI/SNF complex subunit SWI3B-like [K11649]
123144252: SWI/SNF complex subunit SWI3B-like isoform X1 [K11649]
123189540: SWI/SNF complex subunit SWI3A homolog [K11649]
123045289: SWI/SNF complex component SNF12 homolog [K11650]
123053127: SWI/SNF complex component SNF12 homolog [K11650]
123189035: SWI/SNF complex component SNF12 homolog [K11650]
123060112: probable chromatin-remodeling complex ATPase chain [K11654; EC 5.6.2.-]
123068594: probable chromatin-remodeling complex ATPase chain isoform X1 [K11654; EC 5.6.2.-]
123077117: probable chromatin-remodeling complex ATPase chain isoform X1 [K11654; EC 5.6.2.-]
123112702: probable chromatin-remodeling complex ATPase chain [K11654; EC 5.6.2.-]
123180515: probable chromatin-remodeling complex ATPase chain [K11654; EC 5.6.2.-]
123191250: probable chromatin-remodeling complex ATPase chain [K11654; EC 5.6.2.-]
123149744: protein PHOTOPERIOD-INDEPENDENT EARLY FLOWERING 1-like isoform X1 [K11661; EC 5.6.2.-]
123163189: protein PHOTOPERIOD-INDEPENDENT EARLY FLOWERING 1-like isoform X1 [K11661; EC 5.6.2.-]
123170204: protein PHOTOPERIOD-INDEPENDENT EARLY FLOWERING 1-like isoform X1 [K11661; EC 5.6.2.-]
123047451: actin-related protein 6-like [K11662]
123055252: actin-related protein 6-like [K11662]
123138774: actin-related protein 6-like [K11662]
123191085: actin-related protein 6 [K11662]
123106877: SWR1 complex subunit 6-like [K11663]
123111395: SWR1 complex subunit 6-like [K11663]
123120488: SWR1 complex subunit 6-like [K11663]
100037603: SWR1 complex subunit 2 [K11664]
123147682: SWR1 complex subunit 2-like [K11664]
123167749: SWR1 complex subunit 2-like [K11664]
123086007: chromatin-remodeling ATPase INO80-like isoform X1 [K11665; EC 5.6.2.-]
123092095: chromatin-remodeling ATPase INO80-like isoform X1 [K11665; EC 5.6.2.-]
123097367: chromatin-remodeling ATPase INO80-like isoform X1 [K11665; EC 5.6.2.-]
123043424: chromatin-remodeling complex subunit ies6-like [K11667]
123051296: chromatin-remodeling complex subunit ies6-like [K11667]
123187248: chromatin-remodeling complex subunit ies6-like [K11667]
123106861: uncharacterized protein LOC123106861 isoform X1 [K11671]
123180137: uncharacterized protein LOC123180137 [K11671]
123188386: uncharacterized protein LOC123188386 isoform X1 [K11671]
123060086: actin-related protein 5-like [K11672]
123068563: actin-related protein 5-like [K11672]
123077100: actin-related protein 5-like [K11672]
123043183: actin-related protein 9-like isoform X1 [K11673]
123051077: actin-related protein 9-like [K11673]
123187003: actin-related protein 9-like [K11673]
123044701: uncharacterized protein LOC123044701 [K22184]
123052563: uncharacterized protein LOC123052563 [K22184]
123083773: uncharacterized protein LOC123083773 [K22184]
123092229: bromodomain-containing protein 7-like [K22184]
123093597: bromodomain-containing protein DDB_G0270170-like [K22184]
123096913: uncharacterized protein LOC123096913 [K22184]
123097111: bromodomain-containing protein DDB_G0270170-like [K22184]
123104727: bromodomain-containing protein DDB_G0270170-like [K22184]
123105804: bromodomain-containing protein DDB_G0270170-like [K22184]
123113016: bromodomain-containing protein 3-like [K22184]
123122526: serine/arginine repetitive matrix protein 1-like [K22184]
123188449: uncharacterized protein LOC123188449 [K22184]
